Organism: Fragaria vesca
Source: MapMan bin assignment (PLAZA 5.0)

Genes assigned to this bin (4):
FvH4_6g07130, FvH4_7g12721, FvH4_6g07760, FvH4_4g19270

MapMan bin: Protein translocation > nucleus > nucleocytoplasmic transport > cargo receptor activities > import karyopherin (IMPA)
Identifier: 23.5.1.2.1
Parent bin: Protein translocation > nucleus > nucleocytoplasmic transport > cargo receptor activities
